IMP biosynthesis via de novo pathway in Guyparkeria halophila

Class: Purine metabolism. Proteins placed by automatic annotation (unreviewed entries).

Sub-pathway: IMP from 5-formamido-1-(5-phospho-D-ribosyl)imidazole-4-carboxamide
Step 1 of 1: IMP cyclohydrolase (EC 3.5.4.10); phosphoribosylaminoimidazolecarboxamide formyltransferase (EC 2.1.2.3). Genes: purH (GM160_00070, A0A6I6D237)
  IMP + H2O = 5-formamido-1-(5-phospho-D-ribosyl)imidazole-4-carboxamide [RHEA:18445]
  (6R)-10-formyltetrahydrofolate + 5-amino-1-(5-phospho-beta-D-ribosyl)imidazole-4-carboxamide = 5-formamido-1-(5-phospho-D-ribosyl)imidazole-4-carboxamide + (6S)-5,6,7,8-tetrahydrofolate [RHEA:22192]

Sub-pathway: N(1)-(5-phospho-D-ribosyl)glycinamide from 5-phospho-alpha-D-ribose 1-diphosphate
Step 1 of 2: amidophosphoribosyltransferase (EC 2.4.2.14). Genes: purF (GM160_05420, A0A6I6D4U5)
  5-phospho-beta-D-ribosylamine + L-glutamate + diphosphate = 5-phospho-alpha-D-ribose 1-diphosphate + L-glutamine + H2O [RHEA:14905]
Step 2 of 2: phosphoribosylamine--glycine ligase (EC 6.3.4.13). Genes: purD (GM160_11625, A0A6I6DCD1)
  5-phospho-beta-D-ribosylamine + glycine + ATP = N(1)-(5-phospho-beta-D-ribosyl)glycinamide + ADP + phosphate + H(+) [RHEA:17453]

Sub-pathway: N(2)-formyl-N(1)-(5-phospho-D-ribosyl)glycinamide from N(1)-(5-phospho-D-ribosyl)glycinamide (10-formyl THF route)
Step 1 of 1: phosphoribosylglycinamide formyltransferase 1 (EC 2.1.2.2). Genes: purN (GM160_07885, A0A6I6DB11)
  N(1)-(5-phospho-beta-D-ribosyl)glycinamide + (6R)-10-formyltetrahydrofolate = N(2)-formyl-N(1)-(5-phospho-beta-D-ribosyl)glycinamide + (6S)-5,6,7,8-tetrahydrofolate + H(+) [RHEA:15053]

Sub-pathway: N(2)-formyl-N(1)-(5-phospho-D-ribosyl)glycinamide from N(1)-(5-phospho-D-ribosyl)glycinamide (formate route)
Step 1 of 1: phosphoribosylglycinamide formyltransferase 2 (EC 6.3.1.21). Genes: purT (GM160_07140, A0A6I6D5L1)
  N(1)-(5-phospho-beta-D-ribosyl)glycinamide + formate + ATP = N(2)-formyl-N(1)-(5-phospho-beta-D-ribosyl)glycinamide + ADP + phosphate + H(+) [RHEA:24829]

Sub-pathway: 5-amino-1-(5-phospho-D-ribosyl)imidazole from N(2)-formyl-N(1)-(5-phospho-D-ribosyl)glycinamide
Step 1 of 2: phosphoribosylformylglycinamidine synthase (EC 6.3.5.3). Genes: purL (GM160_06585, A0A6I6D109)
  N(2)-formyl-N(1)-(5-phospho-beta-D-ribosyl)glycinamide + L-glutamine + ATP + H2O = 2-formamido-N(1)-(5-O-phospho-beta-D-ribosyl)acetamidine + L-glutamate + ADP + phosphate + H(+) [RHEA:17129]
Step 2 of 2: phosphoribosylformylglycinamidine cyclo-ligase (EC 6.3.3.1). Genes: purM (GM160_07880, A0A6I6D5W9)
  2-formamido-N(1)-(5-O-phospho-beta-D-ribosyl)acetamidine + ATP = 5-amino-1-(5-phospho-beta-D-ribosyl)imidazole + ADP + phosphate + H(+) [RHEA:23032]

Sub-pathway: 5-amino-1-(5-phospho-D-ribosyl)imidazole-4-carboxylate from 5-amino-1-(5-phospho-D-ribosyl)imidazole (N5-CAIR route)
Step 1 of 2: 5-(carboxyamino)imidazole ribonucleotide synthase (EC 6.3.4.18). Genes: purK (GM160_11130, A0A6I6D810)
  5-amino-1-(5-phospho-beta-D-ribosyl)imidazole + hydrogencarbonate + ATP = 5-carboxyamino-1-(5-phospho-D-ribosyl)imidazole + ADP + phosphate + 2 H(+) [RHEA:19317]
Step 2 of 2: 5-(carboxyamino)imidazole ribonucleotide mutase (EC 5.4.99.18). Genes: purE (GM160_11135, A0A6I6D7B8)
  5-carboxyamino-1-(5-phospho-D-ribosyl)imidazole + H(+) = 5-amino-1-(5-phospho-D-ribosyl)imidazole-4-carboxylate [RHEA:13193]

Sub-pathway: 5-amino-1-(5-phospho-D-ribosyl)imidazole-4-carboxamide from 5-amino-1-(5-phospho-D-ribosyl)imidazole-4-carboxylate
Step 1 of 2: phosphoribosylaminoimidazolesuccinocarboxamide synthase (EC 6.3.2.6). Genes: purC (GM160_09690, A0A6I6CXK8)
  5-amino-1-(5-phospho-D-ribosyl)imidazole-4-carboxylate + L-aspartate + ATP = (2S)-2-[5-amino-1-(5-phospho-beta-D-ribosyl)imidazole-4-carboxamido]succinate + ADP + phosphate + 2 H(+) [RHEA:22628]
Step 2 of 2: adenylosuccinate lyase (EC 4.3.2.2). Genes: purB (GM160_06500, A0A6I6D305)
  (2S)-2-[5-amino-1-(5-phospho-beta-D-ribosyl)imidazole-4-carboxamido]succinate = 5-amino-1-(5-phospho-beta-D-ribosyl)imidazole-4-carboxamide + fumarate [RHEA:23920]
  N(6)-(1,2-dicarboxyethyl)-AMP = fumarate + AMP [RHEA:16853]
